Nucleotide excision repair - Apilactobacillus kunkeei
KEGG pathway lku03420
Organism: Apilactobacillus kunkeei (Prokaryotes > Bacteria > Bacilli > Apilactobacillus)
The steps and any description are KEGG's general ones. This genome's genes are matched to them by orthology.
Class: Genetic Information Processing > Replication and repair

## Genes
  APS55_01235: transcription-repair coupling factor [K03723; EC 5.6.2.4]
  APS55_00775: ABC-ATPase UvrA [K03701]
  APS55_00780: excinuclease ABC subunit B [K03702]
  APS55_05750: excinuclease ABC subunit C [K03703]
  APS55_04640: ATP-dependent DNA helicase [K03657; EC 5.6.2.4]
  APS55_05055: ATP-dependent DNA helicase PcrA [K03657; EC 5.6.2.4]
  APS55_01400: ATP-dependent DNA helicase [K03657; EC 5.6.2.4]
  APS55_06965: DNA polymerase I [K02335; EC 2.7.7.7]
  ligA (APS55_05060): aromatic ring-opening dioxygenase LigA [K01972; EC 6.5.1.2]
  APS55_04390: ATP-dependent helicase [K10844; EC 5.6.2.3]
